Organism: Gallus gallus

Inferred computationally, by protein orthology, from the curated human pathway; names of forms and residue numbers follow that pathway's proteins.

Steps in order:

Step 1. CD28 homodimer binds B7-2 monomer
CD86 + CD28 homodimer → CD28:B7-2
Compartment: plasma membrane
Negative regulators: PP2A:CTLA4:B7-1/B7-2
Where:
  CD28 homodimer = complex of 2 CD28
  CD28:B7-2 = complex of CD86, CD28 homodimer
  PP2A:CTLA4:B7-1/B7-2 = complex of CTLA4 dimer:PP2A, B7-1 homodimer/ B7-2
  CTLA4 dimer:PP2A = complex of CTLA4 dimer, PP2A
  CTLA4 dimer = complex of 2 CTLA4
  PP2A = complex of Ghost homologue of PP2A-subunit A, PP2A regulatory subunit B56, PP2A-catalytic subunit C
  PP2A regulatory subunit B56 = any of PPP2R5A, PPP2R5D, PPP2R5C, PPP2R5E
  PP2A-catalytic subunit C = any of PPP2CB
  B7-1 homodimer/ B7-2 = any of CD80 dimer, CD86
  CD80 dimer = complex of 2 CD88
Evidence (PubMed): 9053440, 11905831, 8649453, 8609386, 7534620
Followed by: step 3

Step 2. CD28 homodimer binds B7-1 homodimer
CD80 dimer + CD28 homodimer → CD28:B7-1
Compartment: plasma membrane
Negative regulators: PP2A:CTLA4:B7-1/B7-2
Where:
  CD28:B7-1 = complex of CD80 dimer, CD28 homodimer
Evidence (PubMed): 9053440, 11905831, 8649453, 8609386, 7534620
Followed by: step 3

Step 3. Phosphorylation of CD28
2 ATP [cytosol] + 2 FYN,LCK [cytosol] + CD28:B7-1,B7-2 [plasma membrane] → 2 ADP [cytosol] + phospho CD28:B7-1/B7-2 [plasma membrane]
Catalysed by: Src family tyrosine kinases (SFKs) [cytosol], protein tyrosine kinase activity (EC 2.7.10.2)
Where:
  FYN,LCK = any of FYN, LCK
  CD28:B7-1,B7-2 = complex of B7-1 homodimer/ B7-2, CD28 homodimer
  phospho CD28:B7-1/B7-2 = complex of Phospho CD28 homodimer, 2 FYN,LCK, B7-1 homodimer/ B7-2
  Phospho CD28 homodimer = complex of 2 phospho-CD28
  phospho-CD28: with O4'-phospho-L-tyrosine at 191
  Src family tyrosine kinases (SFKs) = any of FYN, LYN, YES1(2-543), SRC-2, LCK
Evidence (PubMed): 8946678, 9973466
Followed by: step 4
Leads on, in another pathway, to: PI3K binds CD28; Grb2 binds CD28

Step 4. Gads binds CD28
GRAP2 [cytosol] + phospho CD28:B7-1/B7-2 [plasma membrane] → CD28:GRAP2 [plasma membrane]
Where:
  CD28:GRAP2 = complex of GRAP2, phospho CD28:B7-1/B7-2
Evidence (PubMed): 16818765

Participating genes (sub-pathways included) (41): AKT1, CD28, CD86, CD88, CDC42, CTLA4, FYN, GRAP2, GRB2, LCK, LOC107050724, LYN, MAP3K14, MAP3K8, MAPKAP1, MLST8, MTOR, PAK1, PAK2, PAK3, PDPK1, PIK3CA, PIK3CD, PIK3CG, PIK3R1, PIK3R2, PIK3R3, PIK3R5, PIK3R6, PPP2CB, PPP2R5A, PPP2R5C, PPP2R5D, PPP2R5E, PRR5, RAC1, RCJMB04_1m2, RICTOR, SRC, THEM4, YES1

Name of the pathway: CD28 co-stimulation
Reactome R-GGA-389356; GO: T cell costimulation (GO:0031295)

Parent pathway: Costimulation by the CD28 family
Child pathways:
- CD28 dependent Vav1 pathway
- CD28 dependent PI3K/Akt signaling

Evidence (PubMed): 7524075, 11905831, 23470321, 11861596, 16903911, 12165654, 22732586, 8649453, 11910893, 8609386